MapMan bin: Phytohormone action > signalling peptides > NCRP (non-cysteine-rich-peptide) category > TDL-peptide activity > TDL-precursor polypeptide
Species: Glycine max
Database: MapMan bin assignment (PLAZA 5.0)
Identifier: 11.10.1.7.1
Parent bin: Phytohormone action > signalling peptides > NCRP (non-cysteine-rich-peptide) category > TDL-peptide activity

Genes assigned to this bin (5):
Glyma.15G184800 LOC100790055 LOC100796799 Glyma.08G010200 LOC100792919
